Glycerolipid metabolism in Notechis scutatus

Class: Lipid metabolism. Proteins placed by automatic annotation (unreviewed entries).

Member: diacylglycerol kinase (ATP) (EC 2.7.1.107). Genes: DGKQ (A0A6J1UJD5)
  a 1,2-diacyl-sn-glycerol + ATP = a 1,2-diacyl-sn-glycero-3-phosphate + ADP + H(+) [RHEA:10272]
  1,2-di-(9Z-octadecenoyl)-sn-glycerol + ATP = 1,2-di-(9Z-octadecenoyl)-sn-glycero-3-phosphate + ADP + H(+) [RHEA:40327]
Member: diacylglycerol kinase (ATP) (EC 2.7.1.107). Genes: DGKG (A0A6J1U6J3), DGKB (A0A6J1URH3)
  a 1,2-diacyl-sn-glycerol + ATP = a 1,2-diacyl-sn-glycero-3-phosphate + ADP + H(+) [RHEA:10272]
  1,2-di-(9Z-octadecenoyl)-sn-glycerol + ATP = 1,2-di-(9Z-octadecenoyl)-sn-glycero-3-phosphate + ADP + H(+) [RHEA:40327]
  1-octadecanoyl-2-(5Z,8Z,11Z,14Z-eicosatetraenoyl)-sn-glycerol + ATP = 1-octadecanoyl-2-(5Z,8Z,11Z,14Z-eicosatetraenoyl)-sn-glycero-3-phosphate + ADP + H(+) [RHEA:40323]
  1,2-didecanoyl-sn-glycerol + ATP = 1,2-didecanoyl-sn-glycero-3-phosphate + ADP + H(+) [RHEA:43428]
Member: diacylglycerol kinase (ATP) (EC 2.7.1.107); alkylglycerol kinase (EC 2.7.1.93). Genes: DGKZ (A0A6J1UGQ8)
  a 1,2-diacyl-sn-glycerol + ATP = a 1,2-diacyl-sn-glycero-3-phosphate + ADP + H(+) [RHEA:10272]
  1,2-di-(9Z-octadecenoyl)-sn-glycerol + ATP = 1,2-di-(9Z-octadecenoyl)-sn-glycero-3-phosphate + ADP + H(+) [RHEA:40327]
  1-octadecanoyl-2-(5Z,8Z,11Z,14Z-eicosatetraenoyl)-sn-glycerol + ATP = 1-octadecanoyl-2-(5Z,8Z,11Z,14Z-eicosatetraenoyl)-sn-glycero-3-phosphate + ADP + H(+) [RHEA:40323]
  1,2-didecanoyl-sn-glycerol + ATP = 1,2-didecanoyl-sn-glycero-3-phosphate + ADP + H(+) [RHEA:43428]
  1-O-hexadecyl-2-acetyl-sn-glycerol + ATP = 1-O-hexadecyl-2-acetyl-sn-glycero-3-phosphate + ADP + H(+) [RHEA:41676]
  1-O-hexadecyl-sn-glycerol + ATP = 1-O-hexadecyl-sn-glycero-3-phosphate + ADP + H(+) [RHEA:41672]
  a 1-O-alkyl-sn-glycerol + ATP = a 1-O-alkyl-sn-glycero-3-phosphate + ADP + H(+) [RHEA:16937]
  1-O-alkyl-2-acyl-sn-glycerol + ATP = 1-O-alkyl-2-acyl-sn-glycero-3-phosphate + ADP + H(+) [RHEA:44072]
  1-O-hexadecyl-2-(9Z-octadecenoyl)-sn-glycerol + ATP = 1-O-hexadecyl-2-(9Z-octadecenoyl)-sn-glycero-3-phosphate + ADP + H(+) [RHEA:40407]
  1-O-hexadecyl-2-(5Z,8Z,11Z,14Z-eicosatetraenoyl)-sn-glycerol + ATP = 1-O-hexadecyl-2-(5Z,8Z,11Z,14Z-eicosatetraenoyl)-sn-glycero-3-phosphate + ADP + H(+) [RHEA:40403]
  1-hexadecanoyl-2-(9Z-octadecenoyl)-sn-glycerol + ATP = 1-hexadecanoyl-2-(9Z-octadecenoyl)-sn-glycero-3-phosphate + ADP + H(+) [RHEA:43416]
  1-eicosanoyl-2-(5Z,8Z,11Z,14Z)-eicosatetraenoyl-sn-glycerol + ATP = 1-eicosanoyl-2-(5Z,8Z,11Z,14Z)-eicosatetraenoyl-sn-glycero-3-phosphate + ADP + H(+) [RHEA:40331]
  1,2-di-(5Z,8Z,11Z,14Z)-eicosatetraenoyl-sn-glycerol + ATP = 1,2-di-(5Z,8Z,11Z,14Z)-eicosatetraenoyl-sn-glycero-3-phosphate + ADP + H(+) [RHEA:40351]
  1-hexadecanoyl-2-(5Z,8Z,11Z,14Z-eicosatetraenoyl)-sn-glycerol + ATP = 1-hexadecanoyl-2-(5Z,8Z,11Z,14Z-eicosatetraenoyl)-sn-glycero-3-phosphate + ADP + H(+) [RHEA:40335]
  1,2-ditetradecanoyl-sn-glycerol + ATP = 1,2-ditetradecanoyl-sn-glycero-3-phosphate + ADP + H(+) [RHEA:43444]
  1-octadecanoyl-2-(4Z,7Z,10Z,13Z,16Z,19Z-docosahexaenoyl)-sn-glycerol + ATP = 1-octadecanoyl-2-(4Z,7Z,10Z,13Z,16Z,19Z-docosahexaenoyl)-sn-glycero-3-phosphate + ADP + H(+) [RHEA:40359]
  1-(9Z-octadecenoyl)-2-hexadecanoyl-sn-glycerol + ATP = 1-(9Z)-octadecenoyl-2-hexadecanoyl-sn-glycero-3-phosphate + ADP + H(+) [RHEA:43420]
  1-octadecanoyl-2-(9Z-octadecenoyl)-sn-glycerol + ATP = 1-octadecanoyl-2-(9Z-octadecenoyl)-sn-glycero-3-phosphate + ADP + H(+) [RHEA:43424]
Member: diacylglycerol kinase (ATP) (EC 2.7.1.107); alkylglycerol kinase (EC 2.7.1.93). Genes: DGKZ (A0A6J1U806)
  a 1,2-diacyl-sn-glycerol + ATP = a 1,2-diacyl-sn-glycero-3-phosphate + ADP + H(+) [RHEA:10272]
  1,2-di-(9Z-octadecenoyl)-sn-glycerol + ATP = 1,2-di-(9Z-octadecenoyl)-sn-glycero-3-phosphate + ADP + H(+) [RHEA:40327]
  1-octadecanoyl-2-(5Z,8Z,11Z,14Z-eicosatetraenoyl)-sn-glycerol + ATP = 1-octadecanoyl-2-(5Z,8Z,11Z,14Z-eicosatetraenoyl)-sn-glycero-3-phosphate + ADP + H(+) [RHEA:40323]
  1,2-didecanoyl-sn-glycerol + ATP = 1,2-didecanoyl-sn-glycero-3-phosphate + ADP + H(+) [RHEA:43428]
  1-O-alkyl-2-acyl-sn-glycerol + ATP = 1-O-alkyl-2-acyl-sn-glycero-3-phosphate + ADP + H(+) [RHEA:44072]
  a 1-O-alkyl-sn-glycerol + ATP = a 1-O-alkyl-sn-glycero-3-phosphate + ADP + H(+) [RHEA:16937]
  1-O-hexadecyl-sn-glycerol + ATP = 1-O-hexadecyl-sn-glycero-3-phosphate + ADP + H(+) [RHEA:41672]
  1-O-hexadecyl-2-acetyl-sn-glycerol + ATP = 1-O-hexadecyl-2-acetyl-sn-glycero-3-phosphate + ADP + H(+) [RHEA:41676]
  1-O-hexadecyl-2-(9Z-octadecenoyl)-sn-glycerol + ATP = 1-O-hexadecyl-2-(9Z-octadecenoyl)-sn-glycero-3-phosphate + ADP + H(+) [RHEA:40407]
  1-O-hexadecyl-2-(5Z,8Z,11Z,14Z-eicosatetraenoyl)-sn-glycerol + ATP = 1-O-hexadecyl-2-(5Z,8Z,11Z,14Z-eicosatetraenoyl)-sn-glycero-3-phosphate + ADP + H(+) [RHEA:40403]
  1-hexadecanoyl-2-(9Z-octadecenoyl)-sn-glycerol + ATP = 1-hexadecanoyl-2-(9Z-octadecenoyl)-sn-glycero-3-phosphate + ADP + H(+) [RHEA:43416]
  1-hexadecanoyl-2-(5Z,8Z,11Z,14Z-eicosatetraenoyl)-sn-glycerol + ATP = 1-hexadecanoyl-2-(5Z,8Z,11Z,14Z-eicosatetraenoyl)-sn-glycero-3-phosphate + ADP + H(+) [RHEA:40335]
  1,2-di-(5Z,8Z,11Z,14Z)-eicosatetraenoyl-sn-glycerol + ATP = 1,2-di-(5Z,8Z,11Z,14Z)-eicosatetraenoyl-sn-glycero-3-phosphate + ADP + H(+) [RHEA:40351]
  1-eicosanoyl-2-(5Z,8Z,11Z,14Z)-eicosatetraenoyl-sn-glycerol + ATP = 1-eicosanoyl-2-(5Z,8Z,11Z,14Z)-eicosatetraenoyl-sn-glycero-3-phosphate + ADP + H(+) [RHEA:40331]
  1-octadecanoyl-2-(4Z,7Z,10Z,13Z,16Z,19Z-docosahexaenoyl)-sn-glycerol + ATP = 1-octadecanoyl-2-(4Z,7Z,10Z,13Z,16Z,19Z-docosahexaenoyl)-sn-glycero-3-phosphate + ADP + H(+) [RHEA:40359]
  1-octadecanoyl-2-(9Z-octadecenoyl)-sn-glycerol + ATP = 1-octadecanoyl-2-(9Z-octadecenoyl)-sn-glycero-3-phosphate + ADP + H(+) [RHEA:43424]
  1-(9Z-octadecenoyl)-2-hexadecanoyl-sn-glycerol + ATP = 1-(9Z)-octadecenoyl-2-hexadecanoyl-sn-glycero-3-phosphate + ADP + H(+) [RHEA:43420]
  1,2-ditetradecanoyl-sn-glycerol + ATP = 1,2-ditetradecanoyl-sn-glycero-3-phosphate + ADP + H(+) [RHEA:43444]
Member: diacylglycerol kinase (ATP) (EC 2.7.1.107). Genes: DGKE (A0A6J1V000)
  a 1,2-diacyl-sn-glycerol + ATP = a 1,2-diacyl-sn-glycero-3-phosphate + ADP + H(+) [RHEA:10272]
  1,2-di-(9Z-octadecenoyl)-sn-glycerol + ATP = 1,2-di-(9Z-octadecenoyl)-sn-glycero-3-phosphate + ADP + H(+) [RHEA:40327]
  1-octadecanoyl-2-(9Z,12Z)-octadecadienoyl-sn-glycerol + ATP = 1-octadecanoyl-2-(9Z,12Z-octadecadienoyl)-sn-glycero-3-phosphate + ADP + H(+) [RHEA:40339]
  1-hexadecanoyl-2-(5Z,8Z,11Z,14Z-eicosatetraenoyl)-sn-glycerol + ATP = 1-hexadecanoyl-2-(5Z,8Z,11Z,14Z-eicosatetraenoyl)-sn-glycero-3-phosphate + ADP + H(+) [RHEA:40335]
  1-eicosanoyl-2-(5Z,8Z,11Z,14Z)-eicosatetraenoyl-sn-glycerol + ATP = 1-eicosanoyl-2-(5Z,8Z,11Z,14Z)-eicosatetraenoyl-sn-glycero-3-phosphate + ADP + H(+) [RHEA:40331]
  1,2-di-(5Z,8Z,11Z,14Z)-eicosatetraenoyl-sn-glycerol + ATP = 1,2-di-(5Z,8Z,11Z,14Z)-eicosatetraenoyl-sn-glycero-3-phosphate + ADP + H(+) [RHEA:40351]
  1,2-di-(9Z,12Z-octadecadienoyl)-sn-glycerol + ATP = 1,2-di-(9Z,12Z-octadecadienoyl)-sn-glycero-3-phosphate + ADP + H(+) [RHEA:40355]
Member: diacylglycerol kinase (ATP) (EC 2.7.1.107). Genes: DGKD (A0A6J1VAJ9), LOC113423089 (A0A6J1VJG5), LOC113426127 (A0A6J1VMP2)
  1,2-di-(9Z-octadecenoyl)-sn-glycerol + ATP = 1,2-di-(9Z-octadecenoyl)-sn-glycero-3-phosphate + ADP + H(+) [RHEA:40327]
  a 1,2-diacyl-sn-glycerol + ATP = a 1,2-diacyl-sn-glycero-3-phosphate + ADP + H(+) [RHEA:10272]
Member: diacylglycerol kinase (ATP) (EC 2.7.1.107); ceramide kinase (EC 2.7.1.138); acylglycerol kinase (EC 2.7.1.94). Genes: AGK (A0A6J1W6A2)
  1,2-di-(9Z-octadecenoyl)-sn-glycerol + ATP = 1,2-di-(9Z-octadecenoyl)-sn-glycero-3-phosphate + ADP + H(+) [RHEA:40327]
  a 1,2-diacyl-sn-glycerol + ATP = a 1,2-diacyl-sn-glycero-3-phosphate + ADP + H(+) [RHEA:10272]
  a 2-acylglycerol + ATP = a 2-acyl-sn-glycerol 3-phosphate + ADP + H(+) [RHEA:39847]
  1-(9Z-octadecenoyl)-sn-glycerol + ATP = 1-(9Z-octadecenoyl)-sn-glycero-3-phosphate + ADP + H(+) [RHEA:41079]
  an N-acylsphing-4-enine + ATP = an N-acylsphing-4-enine 1-phosphate + ADP + H(+) [RHEA:17929]
  a 1-acyl-sn-glycerol + ATP = a 1-acyl-sn-glycero-3-phosphate + ADP + H(+) [RHEA:33747]
  1-(5Z,8Z,11Z,14Z-eicosatetraenoyl)-sn-glycerol + ATP = 1-(5Z,8Z,11Z,14Z-eicosatetraenoyl)-sn-glycero-3-phosphate + ADP + H(+) [RHEA:43328]
  a monoacylglycerol + ATP = a monoacyl-sn-glycero-3-phosphate + ADP + H(+) [RHEA:19293]
  1-hexadecanoyl-sn-glycerol + ATP = 1-hexadecanoyl-sn-glycero-3-phosphate + ADP + H(+) [RHEA:43308]
  N-(hexanoyl)sphing-4-enine + ATP = N-hexanoylsphing-4-enine 1-phosphate + ADP + H(+) [RHEA:43312]
  2-(5Z,8Z,11Z,14Z-eicosatetraenoyl)-glycerol + ATP = 2-(5Z,8Z,11Z,14Z-eicosatetraenoyl)-sn-glycero-3-phosphate + ADP + H(+) [RHEA:43316]
Member: diacylglycerol kinase (ATP) (EC 2.7.1.107). Genes: DGKI (A0A6J1W1S9)
  1,2-di-(9Z-octadecenoyl)-sn-glycerol + ATP = 1,2-di-(9Z-octadecenoyl)-sn-glycero-3-phosphate + ADP + H(+) [RHEA:40327]
  a 1,2-diacyl-sn-glycerol + ATP = a 1,2-diacyl-sn-glycero-3-phosphate + ADP + H(+) [RHEA:10272]
  1-octadecanoyl-2-(5Z,8Z,11Z,14Z-eicosatetraenoyl)-sn-glycerol + ATP = 1-octadecanoyl-2-(5Z,8Z,11Z,14Z-eicosatetraenoyl)-sn-glycero-3-phosphate + ADP + H(+) [RHEA:40323]
Member: diacylglycerol kinase (ATP) (EC 2.7.1.107). Genes: DGKB (A0A6J1URG8)
  1,2-di-(9Z-octadecenoyl)-sn-glycerol + ATP = 1,2-di-(9Z-octadecenoyl)-sn-glycero-3-phosphate + ADP + H(+) [RHEA:40327]
  a 1,2-diacyl-sn-glycerol + ATP = a 1,2-diacyl-sn-glycero-3-phosphate + ADP + H(+) [RHEA:10272]
  1-octadecanoyl-2-(5Z,8Z,11Z,14Z-eicosatetraenoyl)-sn-glycerol + ATP = 1-octadecanoyl-2-(5Z,8Z,11Z,14Z-eicosatetraenoyl)-sn-glycero-3-phosphate + ADP + H(+) [RHEA:40323]
  1,2-didecanoyl-sn-glycerol + ATP = 1,2-didecanoyl-sn-glycero-3-phosphate + ADP + H(+) [RHEA:43428]
Member: diacylglycerol kinase (ATP) (EC 2.7.1.107); alkylglycerol kinase (EC 2.7.1.93). Genes: DGKZ (A0A6J1U7Z3)
  1,2-di-(9Z-octadecenoyl)-sn-glycerol + ATP = 1,2-di-(9Z-octadecenoyl)-sn-glycero-3-phosphate + ADP + H(+) [RHEA:40327]
  a 1,2-diacyl-sn-glycerol + ATP = a 1,2-diacyl-sn-glycero-3-phosphate + ADP + H(+) [RHEA:10272]
  1-octadecanoyl-2-(5Z,8Z,11Z,14Z-eicosatetraenoyl)-sn-glycerol + ATP = 1-octadecanoyl-2-(5Z,8Z,11Z,14Z-eicosatetraenoyl)-sn-glycero-3-phosphate + ADP + H(+) [RHEA:40323]
  1,2-didecanoyl-sn-glycerol + ATP = 1,2-didecanoyl-sn-glycero-3-phosphate + ADP + H(+) [RHEA:43428]
  a 1-O-alkyl-sn-glycerol + ATP = a 1-O-alkyl-sn-glycero-3-phosphate + ADP + H(+) [RHEA:16937]
  1-O-alkyl-2-acyl-sn-glycerol + ATP = 1-O-alkyl-2-acyl-sn-glycero-3-phosphate + ADP + H(+) [RHEA:44072]
  1-O-hexadecyl-sn-glycerol + ATP = 1-O-hexadecyl-sn-glycero-3-phosphate + ADP + H(+) [RHEA:41672]
  1-O-hexadecyl-2-acetyl-sn-glycerol + ATP = 1-O-hexadecyl-2-acetyl-sn-glycero-3-phosphate + ADP + H(+) [RHEA:41676]
  1-O-hexadecyl-2-(5Z,8Z,11Z,14Z-eicosatetraenoyl)-sn-glycerol + ATP = 1-O-hexadecyl-2-(5Z,8Z,11Z,14Z-eicosatetraenoyl)-sn-glycero-3-phosphate + ADP + H(+) [RHEA:40403]
  1-hexadecanoyl-2-(9Z-octadecenoyl)-sn-glycerol + ATP = 1-hexadecanoyl-2-(9Z-octadecenoyl)-sn-glycero-3-phosphate + ADP + H(+) [RHEA:43416]
  1-O-hexadecyl-2-(9Z-octadecenoyl)-sn-glycerol + ATP = 1-O-hexadecyl-2-(9Z-octadecenoyl)-sn-glycero-3-phosphate + ADP + H(+) [RHEA:40407]
  1-hexadecanoyl-2-(5Z,8Z,11Z,14Z-eicosatetraenoyl)-sn-glycerol + ATP = 1-hexadecanoyl-2-(5Z,8Z,11Z,14Z-eicosatetraenoyl)-sn-glycero-3-phosphate + ADP + H(+) [RHEA:40335]
  1-eicosanoyl-2-(5Z,8Z,11Z,14Z)-eicosatetraenoyl-sn-glycerol + ATP = 1-eicosanoyl-2-(5Z,8Z,11Z,14Z)-eicosatetraenoyl-sn-glycero-3-phosphate + ADP + H(+) [RHEA:40331]
  1,2-di-(5Z,8Z,11Z,14Z)-eicosatetraenoyl-sn-glycerol + ATP = 1,2-di-(5Z,8Z,11Z,14Z)-eicosatetraenoyl-sn-glycero-3-phosphate + ADP + H(+) [RHEA:40351]
  1-octadecanoyl-2-(9Z-octadecenoyl)-sn-glycerol + ATP = 1-octadecanoyl-2-(9Z-octadecenoyl)-sn-glycero-3-phosphate + ADP + H(+) [RHEA:43424]
  1-octadecanoyl-2-(4Z,7Z,10Z,13Z,16Z,19Z-docosahexaenoyl)-sn-glycerol + ATP = 1-octadecanoyl-2-(4Z,7Z,10Z,13Z,16Z,19Z-docosahexaenoyl)-sn-glycero-3-phosphate + ADP + H(+) [RHEA:40359]
  1,2-ditetradecanoyl-sn-glycerol + ATP = 1,2-ditetradecanoyl-sn-glycero-3-phosphate + ADP + H(+) [RHEA:43444]
  1-(9Z-octadecenoyl)-2-hexadecanoyl-sn-glycerol + ATP = 1-(9Z)-octadecenoyl-2-hexadecanoyl-sn-glycero-3-phosphate + ADP + H(+) [RHEA:43420]
Member: diacylglycerol kinase (ATP) (EC 2.7.1.107); alkylglycerol kinase (EC 2.7.1.93). Genes: DGKA (A0A6J1UVU4)
  1,2-di-(9Z-octadecenoyl)-sn-glycerol + ATP = 1,2-di-(9Z-octadecenoyl)-sn-glycero-3-phosphate + ADP + H(+) [RHEA:40327]
  a 1,2-diacyl-sn-glycerol + ATP = a 1,2-diacyl-sn-glycero-3-phosphate + ADP + H(+) [RHEA:10272]
  1-octadecanoyl-2-(5Z,8Z,11Z,14Z-eicosatetraenoyl)-sn-glycerol + ATP = 1-octadecanoyl-2-(5Z,8Z,11Z,14Z-eicosatetraenoyl)-sn-glycero-3-phosphate + ADP + H(+) [RHEA:40323]
  1,2-didecanoyl-sn-glycerol + ATP = 1,2-didecanoyl-sn-glycero-3-phosphate + ADP + H(+) [RHEA:43428]
  1-O-hexadecyl-sn-glycerol + ATP = 1-O-hexadecyl-sn-glycero-3-phosphate + ADP + H(+) [RHEA:41672]
  a 1-O-alkyl-sn-glycerol + ATP = a 1-O-alkyl-sn-glycero-3-phosphate + ADP + H(+) [RHEA:16937]
  1-O-alkyl-2-acyl-sn-glycerol + ATP = 1-O-alkyl-2-acyl-sn-glycero-3-phosphate + ADP + H(+) [RHEA:44072]
  1-O-hexadecyl-2-acetyl-sn-glycerol + ATP = 1-O-hexadecyl-2-acetyl-sn-glycero-3-phosphate + ADP + H(+) [RHEA:41676]
  1-O-hexadecyl-2-(9Z-octadecenoyl)-sn-glycerol + ATP = 1-O-hexadecyl-2-(9Z-octadecenoyl)-sn-glycero-3-phosphate + ADP + H(+) [RHEA:40407]
  1-O-hexadecyl-2-(5Z,8Z,11Z,14Z-eicosatetraenoyl)-sn-glycerol + ATP = 1-O-hexadecyl-2-(5Z,8Z,11Z,14Z-eicosatetraenoyl)-sn-glycero-3-phosphate + ADP + H(+) [RHEA:40403]
  1-hexadecanoyl-2-(9Z-octadecenoyl)-sn-glycerol + ATP = 1-hexadecanoyl-2-(9Z-octadecenoyl)-sn-glycero-3-phosphate + ADP + H(+) [RHEA:43416]
  1,2-dihexadecanoyl-sn-glycerol + ATP = 1,2-dihexadecanoyl-sn-glycero-3-phosphate + ADP + H(+) [RHEA:63324]
  2-(9Z-octadecenoyl)-glycerol + ATP = 2-(9Z-octadecenoyl)-sn-glycero-3-phosphate + ADP + H(+) [RHEA:63328]
Member: diacylglycerol kinase (ATP) (EC 2.7.1.107); alkylglycerol kinase (EC 2.7.1.93). Genes: DGKZ (A0A6J1U9I7)
  1,2-di-(9Z-octadecenoyl)-sn-glycerol + ATP = 1,2-di-(9Z-octadecenoyl)-sn-glycero-3-phosphate + ADP + H(+) [RHEA:40327]
  a 1,2-diacyl-sn-glycerol + ATP = a 1,2-diacyl-sn-glycero-3-phosphate + ADP + H(+) [RHEA:10272]
  1-octadecanoyl-2-(5Z,8Z,11Z,14Z-eicosatetraenoyl)-sn-glycerol + ATP = 1-octadecanoyl-2-(5Z,8Z,11Z,14Z-eicosatetraenoyl)-sn-glycero-3-phosphate + ADP + H(+) [RHEA:40323]
  1,2-didecanoyl-sn-glycerol + ATP = 1,2-didecanoyl-sn-glycero-3-phosphate + ADP + H(+) [RHEA:43428]
  1-O-hexadecyl-2-acetyl-sn-glycerol + ATP = 1-O-hexadecyl-2-acetyl-sn-glycero-3-phosphate + ADP + H(+) [RHEA:41676]
  1-O-hexadecyl-sn-glycerol + ATP = 1-O-hexadecyl-sn-glycero-3-phosphate + ADP + H(+) [RHEA:41672]
  a 1-O-alkyl-sn-glycerol + ATP = a 1-O-alkyl-sn-glycero-3-phosphate + ADP + H(+) [RHEA:16937]
  1-O-alkyl-2-acyl-sn-glycerol + ATP = 1-O-alkyl-2-acyl-sn-glycero-3-phosphate + ADP + H(+) [RHEA:44072]
  1-O-hexadecyl-2-(9Z-octadecenoyl)-sn-glycerol + ATP = 1-O-hexadecyl-2-(9Z-octadecenoyl)-sn-glycero-3-phosphate + ADP + H(+) [RHEA:40407]
  1-O-hexadecyl-2-(5Z,8Z,11Z,14Z-eicosatetraenoyl)-sn-glycerol + ATP = 1-O-hexadecyl-2-(5Z,8Z,11Z,14Z-eicosatetraenoyl)-sn-glycero-3-phosphate + ADP + H(+) [RHEA:40403]
  1-hexadecanoyl-2-(9Z-octadecenoyl)-sn-glycerol + ATP = 1-hexadecanoyl-2-(9Z-octadecenoyl)-sn-glycero-3-phosphate + ADP + H(+) [RHEA:43416]
  1,2-di-(5Z,8Z,11Z,14Z)-eicosatetraenoyl-sn-glycerol + ATP = 1,2-di-(5Z,8Z,11Z,14Z)-eicosatetraenoyl-sn-glycero-3-phosphate + ADP + H(+) [RHEA:40351]
  1-hexadecanoyl-2-(5Z,8Z,11Z,14Z-eicosatetraenoyl)-sn-glycerol + ATP = 1-hexadecanoyl-2-(5Z,8Z,11Z,14Z-eicosatetraenoyl)-sn-glycero-3-phosphate + ADP + H(+) [RHEA:40335]
  1-eicosanoyl-2-(5Z,8Z,11Z,14Z)-eicosatetraenoyl-sn-glycerol + ATP = 1-eicosanoyl-2-(5Z,8Z,11Z,14Z)-eicosatetraenoyl-sn-glycero-3-phosphate + ADP + H(+) [RHEA:40331]
  1-(9Z-octadecenoyl)-2-hexadecanoyl-sn-glycerol + ATP = 1-(9Z)-octadecenoyl-2-hexadecanoyl-sn-glycero-3-phosphate + ADP + H(+) [RHEA:43420]
  1,2-ditetradecanoyl-sn-glycerol + ATP = 1,2-ditetradecanoyl-sn-glycero-3-phosphate + ADP + H(+) [RHEA:43444]
  1-octadecanoyl-2-(9Z-octadecenoyl)-sn-glycerol + ATP = 1-octadecanoyl-2-(9Z-octadecenoyl)-sn-glycero-3-phosphate + ADP + H(+) [RHEA:43424]
  1-octadecanoyl-2-(4Z,7Z,10Z,13Z,16Z,19Z-docosahexaenoyl)-sn-glycerol + ATP = 1-octadecanoyl-2-(4Z,7Z,10Z,13Z,16Z,19Z-docosahexaenoyl)-sn-glycero-3-phosphate + ADP + H(+) [RHEA:40359]
